D-gluconate degradation in Schistosoma mattheei

Class: Carbohydrate acid metabolism. Proteins placed by automatic annotation (unreviewed entries).

Member: gluconokinase (EC 2.7.1.12). Genes: SMTD_LOCUS10452 (A0A183P7W6)
  D-gluconate + ATP = 6-phospho-D-gluconate + ADP + H(+) [RHEA:19433]
